Organism: Macaca fascicularis. Proteins placed by automatic annotation (unreviewed entries).

Member: molybdopterin-synthase adenylyltransferase (EC 2.7.7.80); molybdopterin synthase sulfurtransferase (EC 2.8.1.11). Genes: MOCS3 (G7PG05)
  [molybdopterin-synthase sulfur-carrier protein]-C-terminal Gly-Gly + ATP + H(+) = [molybdopterin-synthase sulfur-carrier protein]-C-terminal Gly-Gly-AMP + diphosphate [RHEA:43616]
  [molybdopterin-synthase sulfur-carrier protein]-C-terminal Gly-Gly-AMP + S-sulfanyl-L-cysteinyl-[cysteine desulfurase] + AH2 = [molybdopterin-synthase sulfur-carrier protein]-C-terminal-Gly-aminoethanethioate + L-cysteinyl-[cysteine desulfurase] + A + AMP + 2 H(+) [RHEA:48612]
Member: tRNA carboxymethyluridine synthase (EC 2.3.1.311). Genes: ENSMFAG00000000785.2 (A0A2K5UAP6)
  uridine(34) in tRNA + acetyl-CoA + S-adenosyl-L-methionine + H2O = 5-(carboxymethyl)uridine(34) in tRNA + 5'-deoxyadenosine + L-methionine + CoA + 2 H(+) [RHEA:61020]
Other members. Genes: URM1 (I7GKC3), I7GMK7, Q4R2Y1, Q4R7M6, ENSMFAG00000001408.2 (A0A2K5TTU5), ENSMFAG00000001333.2 (A0A2K5U7A2), CTU2 (A0A2K5USQ7), ENSMFAG00000043210.2 (A0A2K5VE95), ENSMFAG00000038563.2 (A0A2K5WN09), ENSMFAG00000042895.2 (A0A2K5X1A6)

Pathway: 5-methoxycarbonylmethyl-2-thiouridine-tRNA biosynthesis (trna modification) in Macaca fascicularis.
